Carbohydrate-active enzymes of one genome, by CAZy family (locus or protein name [GenBank protein]).
Glycoside Hydrolases (GH) in 19 proteins; GlycosylTransferases (GT) in 32 proteins; Carbohydrate Esterases (CE) in 3 proteins; Carbohydrate-Binding Modules (CBM) in 2 proteins

GH3 (1): OEW51_04145 (NagZ) [WZP50669.1]
GH23 (3): OEW51_00315 [WZP49986.1]; OEW51_06785 [WZP49309.1]; OEW51_03045 [WZP50874.1]
GH25 (2): OEW51_12165 [WZP51769.1]; OEW51_06805 [WZP49313.1]
GH26 (1): OEW51_11905 [WZP51718.1]
GH102 (1): OEW51_09730 [WZP49827.1]
GH103 (3): OEW51_08535 [WZP49616.1]; OEW51_00145 [WZP49954.1]; OEW51_14095 [WZP51111.1]
GH108 (2): OEW51_04035 [WZP50648.1]; OEW51_04665 [WZP50760.1]
GH140 (1): OEW51_12420 [WZP51817.1]
GHnc (3): OEW51_14740 [WZP51228.1]; OEW51_14100 [WZP51112.1]; OEW51_05700 [WZP49113.1]
GT2 (7): OEW51_11920 [WZP51721.1]; OEW51_13930 [WZP51084.1]; OEW51_13785 [WZP51059.1]; OEW51_12455 [WZP51824.1]; OEW51_04410 [WZP50718.1]; OEW51_01395 [WZP50179.1]; OEW51_12440 [WZP51821.1]
GT4 (8): OEW51_12485 [WZP51829.1]; OEW51_02495 [WZP50869.1]; OEW51_03690 (fragment) [WZP50585.1]; OEW51_02540 [WZP50370.1]; OEW51_04655 [WZP50758.1]; OEW51_07065 [WZP49359.1]; OEW51_12430 [WZP51819.1]; OEW51_12480 [WZP51828.1]
GT19 (1): OEW51_05450 (LpxB) [WZP49065.1]
GT25 (2): OEW51_01515 [WZP50198.1]; OEW51_07525 [WZP49442.1]
GT25+GT121 (1): OEW51_02910 [WZP50872.1]
GT26 (1): OEW51_13940 [WZP51086.1]
GT28 (1): OEW51_06730 (MurG) [WZP49299.1]
GT30 (1): OEW51_13430 (WaaA) [WZP50998.1]
GT32 (1): OEW51_05280 [WZP49031.1]
GT51 (4): OEW51_08310 (MtgA) [WZP49577.1]; OEW51_02745 [WZP50409.1]; OEW51_00555 [WZP50026.1]; OEW51_04325 [WZP50702.1]
GT84+GH189+GH94 (1): OEW51_00525 (CgS) [WZP50020.1]
GT119 (1): OEW51_06735 (FtsW) [WZP49300.1]
GTnc (2): OEW51_01830 [WZP50253.1]; OEW51_04650 [WZP50757.1]
CE4 (1): OEW51_01635 (PuuE) [WZP50218.1]
CE9 (1): OEW51_15850 (NagA) [WZP51422.1]
CE11 (1): OEW51_06695 (LpxC) [WZP49293.1]
CBM50 (2): OEW51_04195 [WZP50678.1]; OEW51_02075 [WZP50295.1]

The entry described above is Brucella suis S2.